Mureine biosynthesis in Moellerella wisconsensis W65

Genome GCF_022592395.1 (Gammaproteobacteria); 11 of 11 orthologous groups present.

- MurA, UDP-N-acetylglucosamine enolpyruvyl transferase (COG0766; EC 2.5.1.7): MNY66_RS02175 (WP_047255216.1, 421 aa)
- MurB, UDP-N-acetylmuramate dehydrogenase (COG0812; 1.3.1.98): MNY66_RS15195 (WP_241501151.1, 344 aa)
- MurC, UDP-N-acetylmuramate-alanine ligase (COG0773; EC 6.3.2.8): MNY66_RS11235 (WP_047256307.1, 487 aa), MNY66_RS14440 (WP_047254810.1, 465 aa)
- MurD, UDP-N-acetylmuramoylalanine-D-glutamate ligase (COG0771; EC 6.3.2.9): MNY66_RS11250 (WP_241500875.1, 436 aa)
- MurE, UDP-N-acetylmuramyl tripeptide synthase (COG0769; EC 6.3.2.13): MNY66_RS11265 (WP_047256313.1, 495 aa)
- MurF, UDP-N-acetylmuramyl pentapeptide synthase (COG0770; EC 6.3.2.10): MNY66_RS11260 (WP_241500876.1, 460 aa)
- Rfe, UDP-N-acetylmuramyl pentapeptide phosphotransferase/UDP-N-acetylglucosamine-1-phosphate transferase (COG0472; EC 2.7.8.13): MNY66_RS11255 (WP_047256311.1, 360 aa), MNY66_RS14835 (WP_156170973.1, 355 aa)
- MurG, UDP-N-acetylglucosamine:LPS N-acetylglucosamine transferase (COG0707; EC 2.4.1.227): MNY66_RS11240 (WP_241500874.1, 361 aa)
- MurI, Glutamate racemase (COG0796; EC 5.1.1.3): MNY66_RS15245 (WP_241501152.1, 297 aa)
- DdlA, D-alanine-D-alanine ligase (COG1181; EC 6.3.2.4): MNY66_RS11230 (WP_047256306.1, 306 aa)
- Alr, Alanine racemase (COG0787; EC 5.1.1.1): MNY66_RS00645 (WP_241501240.1, 407 aa), MNY66_RS08620 (WP_241500685.1, 356 aa), MNY66_RS13745 (WP_241501084.1, 360 aa)
